MapMan bin: RNA biosynthesis > transcriptional regulation > NIN-like  transcription factor superfamily
Species: Magnolia biondii
Database: MapMan bin assignment (PLAZA 5.0)
Identifier: 15.5.6
Parent bin: RNA biosynthesis > transcriptional regulation
Child terms with annotated genes: RNA biosynthesis > transcriptional regulation > NIN-like  transcription factor superfamily > transcription factor (RKD) (4); RNA biosynthesis > transcriptional regulation > NIN-like  transcription factor superfamily > transcription factor (NLP) (6)

RNA biosynthesis > transcriptional regulation > NIN-like  transcription factor superfamily > transcription factor (RKD) (4):
- MBI06_g36469_MAGBIO
- MBI08_g26556_MAGBIO
- MBI05_g29538_MAGBIO
- MBI02_g15392_MAGBIO

RNA biosynthesis > transcriptional regulation > NIN-like  transcription factor superfamily > transcription factor (NLP) (6):
MBI05_g28471_MAGBIO, MBI08_g42590_MAGBIO, MBI07_g05961_MAGBIO, MBI07_g24769_MAGBIO, MBI06_g33741_MAGBIO, MBI06_g44138_MAGBIO
